Organism: Desemzia incerta. Proteins placed by automatic annotation (unreviewed entries).

Other members. Genes: SAMN04488506_1349 (A0A1I5XCB4), SAMN04488506_1811 (A0A1I5Y7P8)

Pathway: menaquinone biosynthesis (quinol/quinone metabolism) in Desemzia incerta.
